EMBL GEMs Pseudorhodobacter psychrotolerans PAMC 27389: Folate Metabolism
Organism: Pseudorhodobacter psychrotolerans PAMC 27389
12 reactions and 13 genes.
The model file names no subsystems; reactions are grouped by the subsystem or pathway that their identifiers have in BiGG, VMH, KEGG or MetaCyc, so a group may be only a fragment of its pathway.

1. Formate-tetrahydrofolate ligase, EC 6.3.4.3
   ATP + Formate + 5,6,7,8-Tetrahydrofolate -> 10-Formyltetrahydrofolate + ADP + Phosphate  (cytosol)
   Genes: WP_054005797.1 or WP_054005799.1

2. Methenyltetrahydrofolate cyclohydrolase, EC 3.5.4.9
   H2O + 5,10-Methenyltetrahydrofolate <-> 10-Formyltetrahydrofolate + H+  (cytosol)
   Genes: WP_054005797.1 or WP_054005799.1 or WP_054005800.1

3. Glycolaldehyde dehydrogenase, EC 1.2.1.21
   Glycolaldehyde + H2O + NAD+ -> Glycolate + 2 H+ + NADH  (cytosol)
   Genes: WP_054005921.1 or WP_054007285.1

4. 2-amino-4-hydroxy-6-hydroxymethyldihydropteridine diphosphokinase
   ATP + 2 Amino 4 hydroxy 6 hydroxymethyl 7 8 dihydropteridine -> AMP + H+ + 2 Amino 4 hydroxy 6 hydroxymethyl 7 8 dihydropteridine diphosphate  (cytosol)
   Genes: WP_054008139.1

5. Dihydropteroate synthase, EC 2.5.1.15
   4-Aminobenzoate + 2 Amino 4 hydroxy 6 hydroxymethyl 7 8 dihydropteridine diphosphate -> Dihydropteroate + Diphosphate  (cytosol)
   Genes: WP_054005680.1 or WP_054008139.1

6. Methylenetetrahydrofolate dehydrogenase (NADP), EC 1.5.1.5
   5,10-Methylenetetrahydrofolate + NADP+ <-> 5,10-Methenyltetrahydrofolate + NADPH  (cytosol)
   Genes: WP_054005799.1 or WP_054005800.1

7. Tetrahydrofolate aminomethyltransferase, EC 2.1.2.10
   H2O + 5,10-Methenyltetrahydrofolate -> 5-Formyltetrahydrofolate + H+  (cytosol)
   Genes: WP_054006883.1

8. Aminomethyltransferase, EC 2.1.2.10
   5-Formyltetrahydrofolate + H+ -> H2O + 5,10-Methenyltetrahydrofolate  (cytosol)
   Genes: WP_054004803.1 or WP_054007774.1

9. 5 formethyltetrahydrofolate cyclo ligase, EC 6.3.3.2
   5-Formyltetrahydrofolate + ATP -> ADP + 5,10-Methenyltetrahydrofolate + Phosphate  (cytosol)
   Genes: WP_054006917.1

10. Methylenetetrahydrofolate dehydrogenase  NAD, EC 1.5.1.15
   5,10-Methylenetetrahydrofolate + NAD+ -> 5,10-Methenyltetrahydrofolate + NADH  (cytosol)
   Genes: WP_054004820.1

11. 5,10-methylenetetrahydrofolate reductase (NADH), EC 1.5.1.20
   2 H+ + 5,10-Methylenetetrahydrofolate + NADH -> 5-Methyltetrahydrofolate + NAD+  (cytosol)
   Genes: WP_054007636.1

12. 5,10-methylenetetrahydrofolate reductase (NADH), EC 1.5.1.20
   H+ + 5,10-Methylenetetrahydrofolate + NADH -> 5-Methyltetrahydrofolate + NAD+  (cytosol)
   Genes: WP_054007636.1

Genes: WP_054005680.1, WP_054008139.1, WP_054004803.1, WP_054007774.1, WP_054006917.1, WP_054005797.1, WP_054005799.1, WP_054005921.1, WP_054007285.1, WP_054005800.1, WP_054004820.1, WP_054007636.1, WP_054006883.1